MapMan bin: Amino acid metabolism > biosynthesis > pyruvate family > pyruvate-derived amino acids > acetolactate synthase complex > catalytic subunit
Species: Oryza alta
Database: MapMan bin assignment (PLAZA 5.0)
Identifier: 4.1.3.2.1.1
Parent bin: Amino acid metabolism > biosynthesis > pyruvate family > pyruvate-derived amino acids > acetolactate synthase complex

Genes assigned to this bin (6):
- GWHGAZTO029238
- GWHGAZTO070213
- GWHGAZTO018624
- GWHGAZTO078929
- GWHGAZTO078930
- GWHGAZTO029245
